Organism: Salvia bowleyana
Source: MapMan bin assignment (PLAZA 5.0)

Genes assigned to this bin (1):
- SalBow8G4752

MapMan bin: Cell cycle organisation > cytokinesis > cell-plate formation > cell plate maturation factor (AIR9)
Identifier: 13.4.2.5
Parent bin: Cell cycle organisation > cytokinesis > cell-plate formation
